Organism: Sipha flava. Proteins placed by automatic annotation (unreviewed entries).

Member: tetrahydrofolate synthase (EC 6.3.2.17). Genes: LOC112694597 (A0A8B8GRK7)
  (6S)-5,6,7,8-tetrahydrofolyl-(gamma-L-Glu)(n) + L-glutamate + ATP = (6S)-5,6,7,8-tetrahydrofolyl-(gamma-L-Glu)(n+1) + ADP + phosphate + H(+) [RHEA:10580]

Pathway: tetrahydrofolylpolyglutamate biosynthesis (cofactor biosynthesis) in Sipha flava.
